Proline biosynthesis V (from arginine)

Organism: Arachis hypogaea
Source: Plant Reactome R-AHY-1119318; GO: L-proline biosynthetic process (GO:0055129)

Inferred computationally, by protein orthology, from the curated rice pathway; names of forms and residue numbers follow that pathway's proteins.

Part of: Amino acid biosynthesis

Steps (the source gives no order):

Step 1: ornithine aminotransferase
L-Orn + 2OG => L-Glu5S + L-Glu
Compartment: cytosol
Catalysed by: Homologues of aminotransferase (LOC_OS03G44150), L-ornithine transaminase activity (EC 2.6.1.13)
Where:
  L-Orn = L-ornithinium(1+)
  2OG = 2-oxoglutarate(2-)
  L-Glu5S = L-glutamic 5-semialdehyde zwitterion
  L-Glu = L-glutamate(1-)
  Homologues of aminotransferase (LOC_OS03G44150) = any of arahy.Tifrunner.gnm2.ann2.Ah14g235600, arahy.Tifrunner.gnm2.ann2.Ah14g235700, arahy.Tifrunner.gnm2.ann2.Ah15g301400, arahy.Tifrunner.gnm2.ann2.Ah04g186500, LOC112734770, LOC112792535, arahy.Tifrunner.gnm2.ann2.Ah12g178600, arahy.Tifrunner.gnm2.ann2.Ah15g301500, arahy.Tifrunner.gnm2.ann2.Ah12g178700, arahy.Tifrunner.gnm2.ann2.Ah09g166500
Follows, from another pathway: arginase (in Citrulline biosynthesis); glutamate-5-semialdehyde dehydrogenase (in Citrulline biosynthesis)

Step 2: pyrroline-5-carboxylate reductase
1PYR-5COOH + NAD(P)H + H+ => L-Pro + NAD(P)+
Compartment: cytosol
Catalysed by: Homologues of pyrroline-5-carboxylate reductase (LOC_OS01G71990.1), pyrroline-5-carboxylate reductase activity (EC 1.5.1.2)
Where:
  1PYR-5COOH = (S)-1-pyrroline-5-carboxylate
  NAD(P)H = any of NADH, NADPH
  L-Pro = L-proline zwitterion
  NAD(P)+ = any of NAD+, NADP+
  Homologues of pyrroline-5-carboxylate reductase (LOC_OS01G71990.1) = any of LOC112695949, LOC112756312

Genes (12): LOC112695949, LOC112734770, LOC112756312, LOC112792535, arahy.Tifrunner.gnm2.ann2.Ah04g186500, arahy.Tifrunner.gnm2.ann2.Ah09g166500, arahy.Tifrunner.gnm2.ann2.Ah12g178600, arahy.Tifrunner.gnm2.ann2.Ah12g178700, arahy.Tifrunner.gnm2.ann2.Ah14g235600, arahy.Tifrunner.gnm2.ann2.Ah14g235700, arahy.Tifrunner.gnm2.ann2.Ah15g301400, arahy.Tifrunner.gnm2.ann2.Ah15g301500